Organism: Kocuria rosea subsp. polaris. Proteins placed by automatic annotation (unreviewed entries).

Sub-pathway: D-xylulose 5-phosphate from L-arabinose (bacterial route)
Step 1 of 3: L-arabinose isomerase (EC 5.3.1.4). Genes: araA (GY22_01505, A0A0A6YDE2)
  beta-L-arabinopyranose = L-ribulose [RHEA:14821]
Step 2 of 3: ribulokinase (EC 2.7.1.16). Genes: araB (GY22_01515, A0A0A6VZ14)
  D-ribulose + ATP = D-ribulose 5-phosphate + ADP + H(+) [RHEA:17601]
  L-ribulose + ATP = L-ribulose 5-phosphate + ADP + H(+) [RHEA:22072]

Pathway: L-arabinose degradation via L-ribulose (carbohydrate degradation) in Kocuria rosea subsp. polaris.
